# Protein modification > glycosylation > N-linked glycosylation > DPMS dolichol-phosphate-mannose synthase complex > membrane-anchor component DPMS2

Organism: Beta vulgaris
Source: MapMan bin assignment (PLAZA 5.0)

Genes assigned to this bin (1):
- EL10Ac5g12027

Identifier: 18.1.1.2.2
Parent bin: Protein modification > glycosylation > N-linked glycosylation > DPMS dolichol-phosphate-mannose synthase complex
